MapMan bin: RNA biosynthesis > RNA polymerase II-dependent transcription > transcription initiation > SNAP snRNA transcription factor complex > component SNAPC1
Species: Schrenkiella parvula
Database: MapMan bin assignment (PLAZA 5.0)
Identifier: 15.3.3.7.1
Parent bin: RNA biosynthesis > RNA polymerase II-dependent transcription > transcription initiation > SNAP snRNA transcription factor complex

Genes assigned to this bin (2):
- Sp1g13120
- Sp5g09070
